# Pentose phosphate pathway - Methanohalophilus portucalensis
KEGG pathway mpot00030
Organism: Methanohalophilus portucalensis (Prokaryotes > Archaea > Methanobacteriota > Methanohalophilus)
Genes are placed on KEGG's reference pathway by orthology. The organism may not use every step.
Class: Metabolism > Carbohydrate metabolism

## Pentose phosphate pathway, archaea, fructose-6P => ribose-5P (module M00580, complete in this genome)
Step 1: D-Fructose 6-phosphate <=> D-arabino-Hex-3-ulose 6-phosphate. D-arabino-Hex-3-ulose 6-phosphate <=> D-Fructose 6-phosphate (R05339, EC 5.3.1.27). Catalysed by 6-phospho-3-hexuloisomerase: BKM01_00405; 3-hexulose-6-phosphate synthase / 6-phospho-3-hexuloisomerase: BKM01_03680.
Step 2: D-arabino-Hex-3-ulose 6-phosphate <=> D-Ribulose 5-phosphate. D-Ribulose 5-phosphate + Formaldehyde <=> D-arabino-Hex-3-ulose 6-phosphate (R05338, EC 4.1.2.43). Catalysed by bifunctional enzyme Fae/Hps: BKM01_06010; 3-hexulose-6-phosphate synthase / 6-phospho-3-hexuloisomerase: BKM01_03680.
Step 3: D-Ribulose 5-phosphate <=> D-Ribose 5-phosphate. D-Ribose 5-phosphate <=> D-Ribulose 5-phosphate (R01056, EC 5.3.1.6). Catalysed by ribose 5-phosphate isomerase A: BKM01_09175.

## Further reactions
D-Fructose 6-phosphate <=> alpha-D-Glucose 6-phosphate. alpha-D-Glucose 6-phosphate <=> D-Fructose 6-phosphate (R13199, EC 5.3.1.9). Catalysed by glucose-6-phosphate isomerase, archaeal: BKM01_00765.
alpha-D-Glucose 6-phosphate <=> beta-D-Glucose 6-phosphate (R02739, EC 5.3.1.9). Catalysed by glucose-6-phosphate isomerase, archaeal: BKM01_00765.
D-Fructose 1,6-bisphosphate <=> D-Glyceraldehyde 3-phosphate. D-Fructose 1,6-bisphosphate <=> Glycerone phosphate + D-Glyceraldehyde 3-phosphate (R01068, EC 4.1.2.13). Catalysed by fructose-bisphosphate aldolase, class II: BKM01_05825; fructose-bisphosphate aldolase / 2-amino-3,7-dideoxy-D-threo-hept-6-ulosonate synthase: BKM01_06045, BKM01_09850.
D-Ribose 5-phosphate <=> 5-Phospho-alpha-D-ribose 1-diphosphate. ATP + D-Ribose 5-phosphate <=> AMP + 5-Phospho-alpha-D-ribose 1-diphosphate (R01049, EC 2.7.6.1). Catalysed by ribose-phosphate pyrophosphokinase: BKM01_00345.
D-Fructose 1,6-bisphosphate => D-Fructose 6-phosphate. D-Fructose 1,6-bisphosphate + H2O <=> D-Fructose 6-phosphate + Orthophosphate (R00762, EC 3.1.3.11). Catalysed by fructose-1,6-bisphosphatase II: BKM01_01510.
D-Fructose 6-phosphate => D-Fructose 1,6-bisphosphate. ADP + D-Fructose 6-phosphate <=> AMP + D-Fructose 1,6-bisphosphate (R05805, EC 2.7.1.146). Catalysed by ADP-dependent phosphofructokinase/glucokinase: BKM01_01570, BKM01_01575.
alpha-D-Glucose 6-phosphate <=> beta-D-Fructose 6-phosphate (R02740, EC 5.3.1.9). Catalysed by glucose-6-phosphate isomerase, archaeal: BKM01_00765.
alpha-D-Ribose 1-phosphate <=> D-Ribose 5-phosphate (R01057, EC 5.4.2.2). Catalysed by phosphomannomutase / phosphoglucomutase: BKM01_06410.
D-Ribose 1,5-bisphosphate <=> D-Ribulose 1,5-bisphosphate (R10555, EC 5.3.1.29). Catalysed by ribose 1,5-bisphosphate isomerase: BKM01_05680.

## Modules complete in this genome
PRPP biosynthesis, ribose-5P => PRPP (M00005)
Pentose phosphate pathway, archaea, fructose-6P => ribose-5P (M00580)
Pentose bisphosphate pathway (nucleoside degradation), archaea, nucleoside/NMP => 3-PGA/glycerone phosphate (M00968)
